MapMan bin: Protein homeostasis > ubiquitin-proteasome system > ubiquitin-fold protein conjugation > Cullin-based ubiquitylation complexes > CUL3-BTB E3 ubiquitin ligase complexes > BTB/POZ substrate adaptor activities
Species: Acer truncatum
Database: MapMan bin assignment (PLAZA 5.0)
Identifier: 19.2.2.8.2.2
Parent bin: Protein homeostasis > ubiquitin-proteasome system > ubiquitin-fold protein conjugation > Cullin-based ubiquitylation complexes > CUL3-BTB E3 ubiquitin ligase complexes
Child terms with annotated genes: Protein homeostasis > ubiquitin-proteasome system > ubiquitin-fold protein conjugation > Cullin-based ubiquitylation complexes > CUL3-BTB E3 ubiquitin ligase complexes > BTB/POZ substrate adaptor activities > substate adaptor (NPH3) (1); Protein homeostasis > ubiquitin-proteasome system > ubiquitin-fold protein conjugation > Cullin-based ubiquitylation complexes > CUL3-BTB E3 ubiquitin ligase complexes > BTB/POZ substrate adaptor activities > substrate adaptor (DOT3) (1); Protein homeostasis > ubiquitin-proteasome system > ubiquitin-fold protein conjugation > Cullin-based ubiquitylation complexes > CUL3-BTB E3 ubiquitin ligase complexes > BTB/POZ substrate adaptor activities > substrate adaptor (SETH6) (1); Protein homeostasis > ubiquitin-proteasome system > ubiquitin-fold protein conjugation > Cullin-based ubiquitylation complexes > CUL3-BTB E3 ubiquitin ligase complexes > BTB/POZ substrate adaptor activities > substate adaptor (LRB) (2); Protein homeostasis > ubiquitin-proteasome system > ubiquitin-fold protein conjugation > Cullin-based ubiquitylation complexes > CUL3-BTB E3 ubiquitin ligase complexes > BTB/POZ substrate adaptor activities > substate adaptor (FBL) (2); Protein homeostasis > ubiquitin-proteasome system > ubiquitin-fold protein conjugation > Cullin-based ubiquitylation complexes > CUL3-BTB E3 ubiquitin ligase complexes > BTB/POZ substrate adaptor activities > substate adaptor (BT) (4); Protein homeostasis > ubiquitin-proteasome system > ubiquitin-fold protein conjugation > Cullin-based ubiquitylation complexes > CUL3-BTB E3 ubiquitin ligase complexes > BTB/POZ substrate adaptor activities > substate adaptor (BPH1) (1); Protein homeostasis > ubiquitin-proteasome system > ubiquitin-fold protein conjugation > Cullin-based ubiquitylation complexes > CUL3-BTB E3 ubiquitin ligase complexes > BTB/POZ substrate adaptor activities > substrate adaptor (BPM) (6); Protein homeostasis > ubiquitin-proteasome system > ubiquitin-fold protein conjugation > Cullin-based ubiquitylation complexes > CUL3-BTB E3 ubiquitin ligase complexes > BTB/POZ substrate adaptor activities > substrate adaptor (AHT) (3); Protein homeostasis > ubiquitin-proteasome system > ubiquitin-fold protein conjugation > Cullin-based ubiquitylation complexes > CUL3-BTB E3 ubiquitin ligase complexes > BTB/POZ substrate adaptor activities > substrate adaptor (NPY) (4); Protein homeostasis > ubiquitin-proteasome system > ubiquitin-fold protein conjugation > Cullin-based ubiquitylation complexes > CUL3-BTB E3 ubiquitin ligase complexes > BTB/POZ substrate adaptor activities > substrate adaptor (NCL/NCH) (2)

Protein homeostasis > ubiquitin-proteasome system > ubiquitin-fold protein conjugation > Cullin-based ubiquitylation complexes > CUL3-BTB E3 ubiquitin ligase complexes > BTB/POZ substrate adaptor activities > substate adaptor (NPH3) (1):
Atru.chr6.1227

Protein homeostasis > ubiquitin-proteasome system > ubiquitin-fold protein conjugation > Cullin-based ubiquitylation complexes > CUL3-BTB E3 ubiquitin ligase complexes > BTB/POZ substrate adaptor activities > substrate adaptor (DOT3) (1):
Atru.chr5.2119

Protein homeostasis > ubiquitin-proteasome system > ubiquitin-fold protein conjugation > Cullin-based ubiquitylation complexes > CUL3-BTB E3 ubiquitin ligase complexes > BTB/POZ substrate adaptor activities > substrate adaptor (SETH6) (1):
- Atru.chr5.1252

Protein homeostasis > ubiquitin-proteasome system > ubiquitin-fold protein conjugation > Cullin-based ubiquitylation complexes > CUL3-BTB E3 ubiquitin ligase complexes > BTB/POZ substrate adaptor activities > substate adaptor (LRB) (2):
- Atru.chr5.607
- Atru.chr9.2068

Protein homeostasis > ubiquitin-proteasome system > ubiquitin-fold protein conjugation > Cullin-based ubiquitylation complexes > CUL3-BTB E3 ubiquitin ligase complexes > BTB/POZ substrate adaptor activities > substate adaptor (FBL) (2):
Atru.chr8.1600, Atru.chr8.1601

Protein homeostasis > ubiquitin-proteasome system > ubiquitin-fold protein conjugation > Cullin-based ubiquitylation complexes > CUL3-BTB E3 ubiquitin ligase complexes > BTB/POZ substrate adaptor activities > substate adaptor (BT) (4):
- Atru.BG.102.p
- Atru.chr3.150
- Atru.chr3.179
- Atru.chr9.970

Protein homeostasis > ubiquitin-proteasome system > ubiquitin-fold protein conjugation > Cullin-based ubiquitylation complexes > CUL3-BTB E3 ubiquitin ligase complexes > BTB/POZ substrate adaptor activities > substate adaptor (BPH1) (1):
Atru.chr11.1218

Protein homeostasis > ubiquitin-proteasome system > ubiquitin-fold protein conjugation > Cullin-based ubiquitylation complexes > CUL3-BTB E3 ubiquitin ligase complexes > BTB/POZ substrate adaptor activities > substrate adaptor (BPM) (6):
Atru.chr3.2912, Atru.chr12.359, Atru.chr5.1354, Atru.chr4.2592, Atru.chr12.375, Atru.chr2.1500

Protein homeostasis > ubiquitin-proteasome system > ubiquitin-fold protein conjugation > Cullin-based ubiquitylation complexes > CUL3-BTB E3 ubiquitin ligase complexes > BTB/POZ substrate adaptor activities > substrate adaptor (AHT) (3):
Atru.chr2.3867, Atru.chr13.1594, Atru.chr13.1489

Protein homeostasis > ubiquitin-proteasome system > ubiquitin-fold protein conjugation > Cullin-based ubiquitylation complexes > CUL3-BTB E3 ubiquitin ligase complexes > BTB/POZ substrate adaptor activities > substrate adaptor (NPY) (4):
- Atru.chr5.2379
- Atru.chr7.2564
- Atru.chr3.154
- Atru.chr3.183

Protein homeostasis > ubiquitin-proteasome system > ubiquitin-fold protein conjugation > Cullin-based ubiquitylation complexes > CUL3-BTB E3 ubiquitin ligase complexes > BTB/POZ substrate adaptor activities > substrate adaptor (NCL/NCH) (2):
- Atru.chr3.164
- Atru.chr3.193
